Coenzyme A biosynthesis in Zobellia galactanivorans

Class: Cofactor biosynthesis. Proteins placed by automatic annotation (unreviewed entries).

Sub-pathway: CoA from (R)-pantothenate
Step 1 of 5: pantothenate kinase (EC 2.7.1.33). Genes: coaX (zobellia_1199, G0L368)
  (R)-pantothenate + ATP = (R)-4'-phosphopantothenate + ADP + H(+) [RHEA:16373]
Step 3 of 5: phosphopantothenoylcysteine decarboxylase (EC 4.1.1.36); phosphopantothenate--cysteine ligase (CTP) (EC 6.3.2.5). Genes: coaBC (zobellia_4766, G0L751)
  N-[(R)-4-phosphopantothenoyl]-L-cysteine + H(+) = (R)-4'-phosphopantetheine + CO2 [RHEA:16793]
  (R)-4'-phosphopantothenate + L-cysteine + CTP = N-[(R)-4-phosphopantothenoyl]-L-cysteine + CMP + diphosphate + H(+) [RHEA:19397]
Step 4 of 5: pantetheine-phosphate adenylyltransferase (EC 2.7.7.3). Genes: coaD (zobellia_684, G0L9Q8)
  (R)-4'-phosphopantetheine + ATP + H(+) = 3'-dephospho-CoA + diphosphate [RHEA:19801]
Step 5 of 5: dephospho-CoA kinase (EC 2.7.1.24). Genes: coaE (zobellia_4760, G0L4T7)
  3'-dephospho-CoA + ATP = ADP + CoA + H(+) [RHEA:18245]
